Metabolic network rhea_MYCBO of Mycobacterium bovis (strain ATCC BAA-935 / AF2122/97): one group of reactions.

- GMP reductase: GMP + NADPH + 2 H(+) <=> IMP + NADP(+) + NH4(+) [generic compartment 1]. Genes: BQ2027_MB1874C

Group: Oxidoreductases: acting on other nitrogenous compounds as donors (EC 1.7)
